Gluconeogenesis in Campylobacter portucalensis

Class: Carbohydrate biosynthesis. Proteins placed by automatic annotation (unreviewed entries).

Member: glucose-6-phosphate isomerase (EC 5.3.1.9). Genes: pgi (F1B92_06770, A0A6L5WKT5)
  alpha-D-glucose 6-phosphate = beta-D-fructose 6-phosphate [RHEA:11816]
Member: triose-phosphate isomerase (EC 5.3.1.1). Genes: tpiA (F1B92_00105, A0A6L5WFB1)
  D-glyceraldehyde 3-phosphate = dihydroxyacetone phosphate [RHEA:18585]
Member: phosphoenolpyruvate carboxykinase (ATP) (EC 4.1.1.49). Genes: pckA (F1B92_05435, A0A6L5WLQ0)
  oxaloacetate + ATP = phosphoenolpyruvate + ADP + CO2 [RHEA:18617]
